# Protein biosynthesis > ribosome biogenesis > large ribosomal subunit (LSU) > LSU proteome > component RPL30

Organism: Daucus carota
Source: MapMan bin assignment (PLAZA 5.0)

Genes assigned to this bin (2):
- DCAR_002038
- DCAR_002034

Identifier: 17.1.2.1.31
Parent bin: Protein biosynthesis > ribosome biogenesis > large ribosomal subunit (LSU) > LSU proteome
